D-ribose degradation in Jeotgalicoccus halotolerans

Class: Carbohydrate metabolism. Proteins placed by automatic annotation (unreviewed entries).

Sub-pathway: D-ribose 5-phosphate from beta-D-ribopyranose
Step 2 of 2: ribokinase (EC 2.7.1.15). Genes: rbsK (DFR63_1532, A0A3E0AVJ6)
  D-ribose + ATP = D-ribose 5-phosphate + ADP + H(+) [RHEA:13697]
